Organism: Saprolegnia diclina VS20. Proteins placed by automatic annotation (unreviewed entries).

Sub-pathway: S-adenosyl-L-methionine from L-methionine
Step 1 of 1: methionine adenosyltransferase (EC 2.5.1.6). Genes: SDRG_02937 (T0QXW6)
  L-methionine + ATP + H2O = S-adenosyl-L-methionine + phosphate + diphosphate [RHEA:21080]

Pathway: S-adenosyl-L-methionine biosynthesis (amino-acid biosynthesis) in Saprolegnia diclina VS20.
